A KEGG organism pathway
Organism: Apium graveolens (celery) (Eukaryotes > Plants > Eudicots > Parsley family)
Projected from a reference pathway through KEGG orthologs, so not all of it need apply to this organism.
Only part of this genome's gene assignments is listed here.

## Reactions
D-Tagatose 6-phosphate <=> D-Tagatose 1,6-bisphosphate. D-Tagatose 6-phosphate + ATP <=> D-Tagatose 1,6-bisphosphate + ADP (R03236, EC 2.7.1.11). Catalysed by 6-phosphofructokinase 1: 141672584.
D-Tagatose 6-phosphate <=> D-Tagatose 1,6-bisphosphate. CTP + D-Tagatose 6-phosphate <=> CDP + D-Tagatose 1,6-bisphosphate (R03237, EC 2.7.1.11). Catalysed by 6-phosphofructokinase 1: 141672584.
D-Tagatose 6-phosphate <=> D-Tagatose 1,6-bisphosphate. UTP + D-Tagatose 6-phosphate <=> UDP + D-Tagatose 1,6-bisphosphate (R03238, EC 2.7.1.11). Catalysed by 6-phosphofructokinase 1: 141672584.
D-Tagatose 6-phosphate <=> D-Tagatose 1,6-bisphosphate. ITP + D-Tagatose 6-phosphate <=> IDP + D-Tagatose 1,6-bisphosphate (R03239, EC 2.7.1.11). Catalysed by 6-phosphofructokinase 1: 141672584.
alpha-D-Galactose 1-phosphate <=> UDP-alpha-D-galactose. UTP + alpha-D-Galactose 1-phosphate <=> Diphosphate + UDP-alpha-D-galactose (R00502, EC 2.7.7.64). Catalysed by UDP-sugar pyrophosphorylase: 141671812.
Lactose => alpha-D-Glucose + D-Galactose. Lactose + H2O <=> alpha-D-Glucose + D-Galactose (R01678, EC 3.2.1.23). Catalysed by beta-galactosidase: 141664187; beta-galactosidase: 141701931.
alpha-D-Glucose <=> alpha-D-Glucose 6-phosphate. ATP + alpha-D-Glucose <=> ADP + alpha-D-Glucose 6-phosphate (R01786, EC 2.7.1.1). Catalysed by hexokinase: 141698437, 141723905.
Galactan => D-Galactose. Galactan + H2O <=> D-Galactose + Galactan (R01105, EC 3.2.1.23). Catalysed by beta-galactosidase: 141664187.
UDP-alpha-D-galactose => alpha-D-Galactosyl-(1->3)-1D-myo-inositol. UDP-alpha-D-galactose + myo-Inositol <=> UDP + alpha-D-Galactosyl-(1->3)-1D-myo-inositol (R01192, EC 2.4.1.123). Catalysed by inositol 3-alpha-galactosyltransferase: 141684189.
Sucrose => D-Glucose + D-Fructose. Sucrose + H2O <=> D-Fructose + D-Glucose (R00801, EC 3.2.1.20, 3.2.1.26). Catalysed by alpha-glucosidase: 141671090; beta-fructofuranosidase: 141667238.
Raffinose => Melibiose. Raffinose + H2O <=> Melibiose + D-Fructose (R02410, EC 3.2.1.26). Catalysed by beta-fructofuranosidase: 141667238.
Stachyose => D-Gal alpha 1->6D-Gal alpha 1->6D-Glucose. Stachyose + H2O <=> D-Gal alpha 1->6D-Gal alpha 1->6D-Glucose + D-Fructose (R03635, EC 3.2.1.26). Catalysed by beta-fructofuranosidase: 141667238.
D-Glucose 1-phosphate <=> UDP-glucose. UTP + D-Glucose 1-phosphate <=> Diphosphate + UDP-glucose (R00289, EC 2.7.7.64). Catalysed by UDP-sugar pyrophosphorylase: 141671812.

This pathway is Galactose metabolism - Apium graveolens (celery).
KEGG pathway agrv00052
Class: Metabolism > Carbohydrate metabolism
